# One carbon pool by folate - Salinimicrobium sp. 3283s
KEGG pathway sazs00670
Organism: Salinimicrobium sp. 3283s (Prokaryotes > Bacteria > Bacteroidota > Salinimicrobium)
Projected from a reference pathway through KEGG orthologs, so not all of it need apply to this organism.
Only part of this genome's gene assignments is listed here.
Class: Metabolism > Metabolism of cofactors and vitamins

[Methionine degradation (module M00035, partly present)]
1. L-Methionine => S-Adenosyl-L-methionine. Orthophosphate + Diphosphate + S-Adenosyl-L-methionine <=> ATP + L-Methionine + H2O (R00177, EC 2.5.1.6). Catalysed by S-adenosylmethionine synthetase: metK (VS868_03965).
2. S-Adenosyl-L-methionine => S-Adenosyl-L-homocysteine. Reaction R04858.
3. S-Adenosyl-L-homocysteine => L-Homocysteine. S-Adenosyl-L-homocysteine + H2O <=> Adenosine + L-Homocysteine (R00192, EC 3.13.2.1). Catalysed by adenosylhomocysteinase: ahcY (VS868_05590).
4. L-Serine + L-Homocysteine => L-Cystathionine. Reaction R01290.

[C1-unit interconversion, prokaryotes (module M00140, partly present)]
1. Tetrahydrofolate <=> 5,10-Methylenetetrahydrofolate. 5,10-Methylenetetrahydrofolate + Glycine + H2O <=> Tetrahydrofolate + L-Serine (R00945, EC 2.1.2.1). Catalysed by glycine hydroxymethyltransferase: glyA (VS868_16155).
2. 5,10-Methylenetetrahydrofolate <=> 5,10-Methenyltetrahydrofolate. Reaction R01220.
3. 5,10-Methenyltetrahydrofolate <=> 10-Formyltetrahydrofolate. Reaction R01655.
4. 10-Formyltetrahydrofolate <=> Tetrahydrofolate. Tetrahydrofolate + Formate + ATP <=> ADP + Orthophosphate + 10-Formyltetrahydrofolate (R00943, EC 6.3.4.3). Catalysed by formate--tetrahydrofolate ligase: VS868_14955.

[Further reactions]
* Tetrahydrofolate <=> 5,10-Methylenetetrahydrofolate. [Protein]-S8-aminomethyldihydrolipoyllysine + Tetrahydrofolate <=> Dihydrolipoylprotein + 5,10-Methylenetetrahydrofolate + Ammonia (R04125, EC 2.1.2.10). Catalysed by glycine cleavage system T protein (aminomethyltransferase): gcvT (VS868_01650).
* 5,10-Methylenetetrahydrofolate <=> Dihydrofolate. dUMP + 5,10-Methylenetetrahydrofolate <=> Dihydrofolate + dTMP (R02101, EC 2.1.1.45). Catalysed by thymidylate synthase: VS868_04100.
* 5,10-Methylenetetrahydrofolate => 5-Methyltetrahydrofolate. 5-Methyltetrahydrofolate + NAD+ <=> 5,10-Methylenetetrahydrofolate + NADH + H+ (R07168, EC 1.5.1.54). Catalysed by methylenetetrahydrofolate reductase (NADH): metF (VS868_01040).
* 5,10-Methenyltetrahydrofolate => Folinic acid. Folinic acid <=> 5,10-Methenyltetrahydrofolate + H2O (R02300, EC 2.1.2.10). Catalysed by glycine cleavage system T protein (aminomethyltransferase): gcvT.
* 10-Formyltetrahydrofolate => Tetrahydrofolate. 10-Formyltetrahydrofolate + H2O <=> Formate + Tetrahydrofolate (R00944, EC 3.5.1.10). Catalysed by formyltetrahydrofolate deformylase: purU (VS868_12210).
* 10-Formyltetrahydrofolate <=> Tetrahydrofolate. 10-Formyltetrahydrofolate + 1-(5'-Phosphoribosyl)-5-amino-4-imidazolecarboxamide <=> Tetrahydrofolate + 1-(5'-Phosphoribosyl)-5-formamido-4-imidazolecarboxamide (R04560, EC 2.1.2.3). Catalysed by phosphoribosylaminoimidazolecarboxamide formyltransferase / IMP cyclohydrolase: purH (VS868_09635).

[Other genes on the map]
* gcvP (VS868_09980): glycine cleavage system P protein (glycine dehydrogenase) [K00281; EC 1.4.4.2]
* lpdA (VS868_00895): dihydrolipoyl dehydrogenase [K00382; EC 1.8.1.4]
* lpdA (VS868_02030): dihydrolipoyl dehydrogenase [K00382; EC 1.8.1.4]
* lpdA (VS868_06290): dihydrolipoyl dehydrogenase [K00382; EC 1.8.1.4]
* gcvH (VS868_05105): glycine cleavage system H protein [K02437]

[Modules complete in this genome]
* Glycine cleavage system (M00621)
